Organism: Camellia sinensis
Source: TeaCyc enzyme list, placed on PMN pathways by enzyme name (computationally predicted pathway/genome database)

Steps:
1. H+ + phosphocholine + CTP => CDP-choline + diphosphate (EC 2.7.7.15)
   enzyme: CTP:phosphocholine cytidylyltransferase, encoded by CSS0020114, CSS0018908
2. a 1,2-diacyl-sn-glycerol + CDP-choline => a phosphatidylcholine + CMP + H+ (EC 2.7.8.2)
   enzyme: diacylglycerol cholinephosphotransferase, encoded by CSS0020278, CSS0041932, CSS0043041, CSS0029540, CSS0044755, CSS0033249
3. a phosphatidylcholine + H2O => a phosphatidate + choline + H+ (EC 3.1.4.4)
   enzyme: phosphatidylcholine cholineesterase, encoded by CSS0041678, CSS0020584, CSS0042310, CSS0042391, CSS0043277, CSS0044316, CSS0001894, CSS0002945, CSS0004975, CSS0004993, CSS0026175, CSS0010895, CSS0029965, CSS0031044, CSS0012206, CSS0031553, CSS0031652, CSS0031783, CSS0012959, CSS0013025, CSS0035512, CSS0048576, CSS0036851, CSS0036899, CSS0016895, CSS0038521, CSS0038591, CSS0017646, CSS0040331

Genes (37): CSS0020114, CSS0018908, CSS0020278, CSS0041932, CSS0043041, CSS0029540, CSS0044755, CSS0033249, CSS0041678, CSS0020584, CSS0042310, CSS0042391, CSS0043277, CSS0044316, CSS0001894, CSS0002945, CSS0004975, CSS0004993, CSS0026175, CSS0010895, CSS0029965, CSS0031044, CSS0012206, CSS0031553, CSS0031652, CSS0031783, CSS0012959, CSS0013025, CSS0035512, CSS0048576, CSS0036851, CSS0036899, CSS0016895, CSS0038521, CSS0038591, CSS0017646, CSS0040331

Pathway name: choline biosynthesis III

Identifier: PWY-3561
Pathway class: Choline Biosynthesis
Part of: superpathway of choline biosynthesis
Evidence in the reference record: computational

Summary (from the reference record of this pathway):
General information: Choline is a fundamental metabolite in plants because of its contribution to the synthesis of the membrane phospholipid phosphatidylcholine, which accounts for 40 to 60% of lipids in non-plastid plant membranes [PMID 12215503]. Choline is also a precursor for the formation of glycine betaine (glycine betaine biosynthesis III (plants)) in certain plants such as spinach, where this osmoprotectant is accumulated and confers also tolerance to salinity, drought, and other environmental stresses. In addition choline has been recognized as an essential nutrient for humans [PMID 11481443]. The choline biosynthetic pathway enables plants to decouple choline synthesis from lipid metabolism (Kennedy pathway - diacylglycerol and triacylglycerol biosynthesis) and provides them with the metabolic flexibility to adapt to environmental conditions where large and variable amounts of choline are beneficial for survival [PMID 11461929]. Pathway information: The first step in choline biosynthesis is the direct decarboxylation of serine to ethanolamine [PMID 11461929], which is catalyzed by a serine decarboxylase unique to plants [PMID 14634155]. Ethanolamine is widely recognized as the entrance compound to choline biosynthesis. The pathway variant displayed (nucleotide pathway) represents the biosynthetic route as found in diverse plant families. The synthesis of choline from ethanolamine may take place at three parallel pathways, where three consecutive N-methylation steps are carried out either on free-bases, phospho-bases [PMID 10799484], phosphatidyl-bases [PMID 11481443] or a mixture of the latter. The synthesis of intermediates on both the phospho-base and phosphatidyl-base level includes the nucleotide pathway via CDP-phosphoaminoalcohol and the methylation pathway. However, it has been pointed out that the synthesis of phosphatidylethanolamine and phosphatidylcholine is characterized by a high degree of interaction and furcation on the various levels of arising intermediates. Consequently, it has been assumed that the reactions embedded in the nucleotide and methylation pathways may be two characteristics of one overall phosphoaminoalcohol pathway for the formation of phosphatidylcholine in plants. The release of choline from the different pathway levels is also species-specific. Phosphocholine can either be directly dephosphorylated to release choline as observed in spinach [PMID 12232019] or incorporated into phosphatidylcholine with the subsequent release of choline, as in tobacco [PMID 10806254]. The latter reaction has been shown to be specifically catalyzed by phospholipase D (phospholipases) in castor bean [PMID 8051126]. Although a well-defined physiological role of phospholipase D (PLD) still await further research, progress has been made to assign some members of the heterogeneous family of PLD's to distinct cellular functions. The remaining enzymes involved in this pathway, phosphoaminoalcohol cytidylyltransferase and CDP-aminoalcohol phosphotransferase, cover a broader spectrum of substrates. This may be beneficial to process the heterogeneous mixture of possible substrates but it also indicates that the pathway flux is probably controlled more upstream.
